Streptomycin biosynthesis - Thermoanaerobacter pseudethanolicus
KEGG pathway tpd00521
Organism: Thermoanaerobacter pseudethanolicus (Prokaryotes > Bacteria > Clostridia > Thermoanaerobacter)
Projected from a reference pathway through KEGG orthologs, so not all of it need apply to this organism.
Class: Metabolism > Biosynthesis of other secondary metabolites

Streptomycin is an aminocyclitol-aminoglycoside antibiotic produced by Streptomyces griseus. Streptomycin consists of aminocyclitol (streptidine), 6-deoxyhexose (streptose), and N-methyl-L-glucosamine moieties, which are formed by independent biosynthetic pathways. All of the moieties are derived from D-glucose. The streptidine moiety is synthesized via myo-inositol, which is then oxidized at C-1 and transaminated to give scyllo-inosamine. After phosphorylation, the compound is transamidinated by arginine. The same procedure is repeated at the C-3 position. The streptose moiety is made from D-glucose via a dTDP-glucose pathway. The exact biosynthetic route for the N-methyl-L-glucosamine moiety is unknown, though the biosynthetic gene cluster have been proposed.

## dTDP-L-Rha biosynthesis, Glc-1P => dTDP-L-Rha (module M00793, complete in this genome)
1) D-Glucose 1-phosphate => dTDP-glucose. dTTP + D-Glucose 1-phosphate <=> Diphosphate + dTDP-glucose (R02328, EC 2.7.7.24). Catalysed by glucose-1-phosphate thymidylyltransferase: Teth39_1627.
2) dTDP-glucose => dTDP-4-oxo-6-deoxy-D-glucose. dTDP-glucose <=> dTDP-4-oxo-6-deoxy-D-glucose + H2O (R06513, EC 4.2.1.46). Catalysed by dTDP-glucose 4,6-dehydratase: Teth39_1628.
3) dTDP-4-oxo-6-deoxy-D-glucose <=> dTDP-4-dehydro-beta-L-rhamnose (R06514, EC 5.1.3.13). Catalysed by dTDP-4-dehydrorhamnose 3,5-epimerase: Teth39_1625.
4) dTDP-4-dehydro-beta-L-rhamnose => dTDP-L-rhamnose. dTDP-L-rhamnose + NADP+ <=> dTDP-4-dehydro-beta-L-rhamnose + NADPH + H+ (R02777, EC 1.1.1.133). Catalysed by dTDP-4-dehydrorhamnose reductase: Teth39_1626.

## Further reactions
D-Glucose 1-phosphate <=> D-Glucose 6-phosphate (R08639, EC 5.4.2.2). Catalysed by phosphomannomutase / phosphoglucomutase: Teth39_1557.
D-Glucose => D-Glucose 6-phosphate. ATP + D-Glucose <=> ADP + D-Glucose 6-phosphate (R00299, EC 2.7.1.2). Catalysed by glucokinase: Teth39_0578, Teth39_2154.

## Modules complete in this genome
dTDP-L-Rha biosynthesis, Glc-1P => dTDP-L-Rha (M00793)
